# Thiamine metabolism - Prescottella defluvii
KEGG pathway pdef00730
Organism: Prescottella defluvii (Prokaryotes > Bacteria > Actinomycetota > Prescottella)
Genes are placed on KEGG's reference pathway by orthology. The organism may not use every step.
Only part of this genome's gene assignments is listed here.
Class: Metabolism > Metabolism of cofactors and vitamins

Thiamine salvage pathway, HMP/HET => TMP (module M00899, partly present)
Step 1: 5-(2-Hydroxyethyl)-4-methylthiazole => 4-Methyl-5-(2-phosphooxyethyl)thiazole. ATP + 5-(2-Hydroxyethyl)-4-methylthiazole <=> ADP + 4-Methyl-5-(2-phosphooxyethyl)thiazole (R04448, EC 2.7.1.50). Catalysed by hydroxyethylthiazole kinase: thiM (P9209_14965).
Step 2: New starting compound: 4-Amino-5-hydroxymethyl-2-methylpyrimidine => 4-Amino-2-methyl-5-(phosphooxymethyl)pyrimidine. Reaction R03471.
Step 3: 4-Amino-2-methyl-5-(phosphooxymethyl)pyrimidine => 4-Amino-5-hydroxymethyl-2-methylpyrimidine diphosphate. Reaction R04509.
Step 4: 4-Amino-5-hydroxymethyl-2-methylpyrimidine diphosphate + 4-Methyl-5-(2-phosphooxyethyl)thiazole => Thiamin monophosphate. 4-Amino-5-hydroxymethyl-2-methylpyrimidine diphosphate + 4-Methyl-5-(2-phosphooxyethyl)thiazole <=> Diphosphate + Thiamin monophosphate (R03223, EC 2.5.1.3). Catalysed by thiamine-phosphate pyrophosphorylase: thiE (P9209_08700).

Further reactions
* 1-Deoxy-D-xylulose 5-phosphate + Iminoglycine + Thiocarboxy-[sulfur-carrier protein] => 2-[(2R,5Z)-2-Carboxy-4-methylthiazol-5(2H)-ylidene]ethyl phosphate. 1-Deoxy-D-xylulose 5-phosphate + Iminoglycine + Thiocarboxy-[sulfur-carrier protein] <=> 2-[(2R,5Z)-2-Carboxy-4-methylthiazol-5(2H)-ylidene]ethyl phosphate + Sulfur-carrier protein + 2 H2O (R10247, EC 2.8.1.10). Catalysed by thiazole synthase: P9209_08715.
* 4-Amino-5-hydroxymethyl-2-methylpyrimidine diphosphate + 2-(2-Carboxy-4-methylthiazol-5-yl)ethyl phosphate => Thiamin monophosphate. 4-Amino-5-hydroxymethyl-2-methylpyrimidine diphosphate + 2-(2-Carboxy-4-methylthiazol-5-yl)ethyl phosphate <=> Thiamin monophosphate + Diphosphate + CO2 (R10712, EC 2.5.1.3). Catalysed by thiamine-phosphate pyrophosphorylase: thiE.
* Glycine => Iminoglycine. Glycine + Oxygen <=> Iminoglycine + Hydrogen peroxide (R07463, EC 1.4.3.19). Catalysed by glycine oxidase: thiO (P9209_08705).
* Thiamine => 4-Amino-5-hydroxymethyl-2-methylpyrimidine + 5-(2-Hydroxyethyl)-4-methylthiazole. Thiamine + H2O <=> 4-Amino-5-hydroxymethyl-2-methylpyrimidine + 5-(2-Hydroxyethyl)-4-methylthiazole + H+ (R02133, EC 3.5.99.2). Catalysed by thiaminase (transcriptional activator TenA): P9209_23960.
* 4-Amino-5-aminomethyl-2-methylpyrimidine => 4-Amino-5-hydroxymethyl-2-methylpyrimidine. 4-Amino-5-aminomethyl-2-methylpyrimidine + H2O <=> 4-Amino-5-hydroxymethyl-2-methylpyrimidine + Ammonia (R09993, EC 3.5.99.2). Catalysed by thiaminase (transcriptional activator TenA): P9209_23960.
* [Enzyme]-cysteine + L-Cysteine => [Enzyme]-S-sulfanylcysteine. [Enzyme]-cysteine + L-Cysteine <=> [Enzyme]-S-sulfanylcysteine + L-Alanine (R07460, EC 2.8.1.7). Catalysed by cysteine desulfurase: P9209_25890.
